L-fucose degradation in Sphaerochaeta globosa str. Buddy

Class: Carbohydrate degradation. Proteins placed by automatic annotation (unreviewed entries).

Sub-pathway: L-lactaldehyde and glycerone phosphate from L-fucose
Step 1 of 3: L-fucose isomerase (EC 5.3.1.25). Genes: fucI (SpiBuddy_2238, F0RTX9)
  L-fucose = L-fuculose [RHEA:17233]
